One subsystem of EMBL GEMs Alkalispirochaeta americana ASpG1, a genome-scale metabolic model of Alkalispirochaeta americana ASpG1: 3 reactions and 1 gene.
The model file names no subsystems; reactions are grouped by the subsystem or pathway that their identifiers have in BiGG, VMH, KEGG or MetaCyc, so a group may be only a fragment of its pathway.

1. Mannase
   H2O + Mannotetraose -> D-Mannose + Mannotriose (beta-1,4)  (cytosol)
   Genes: WP_076489478.1

2. Mannase
   H2O + Mannotriose (beta-1,4) -> D-Mannose + Mannobiose (beta-1,4)  (cytosol)
   Genes: WP_076489478.1

3. Mannase
   H2O + Mannobiose (beta-1,4) -> 2 D-Mannose  (cytosol)
   Genes: WP_076489478.1

Subsystem: Mannan Metabolism